Arginine and proline metabolism in Treponema azotonutricium ZAS 9
Subsystem of EMBL GEMs Treponema azotonutricium ZAS 9, a genome-scale metabolic model of Treponema azotonutricium ZAS 9. It holds 28 reactions and 19 genes.
The model file names no subsystems; reactions are grouped by the subsystem or pathway that their identifiers have in BiGG, VMH, KEGG or MetaCyc, so a group may be only a fragment of its pathway.

1. Acetylornithine deacetylase, EC 3.5.1.16
   N2-Acetyl-L-ornithine + H2O → Acetate + Ornithine  (cytosol)

2. Ornithine Decarboxylase, EC 4.1.1.17
   H+ + Ornithine → CO2 + Putrescine  (cytosol)
   Genes: WP_015712917.1

3. Putrescine Transaminase, EC 2.6.1.82
   2-Oxoglutarate + Putrescine → 4-Aminobutanal + L-Glutamate  (cytosol)

4. N-acetylglutamate synthase, EC 2.3.1.1
   Acetyl-CoA + L-Glutamate → N-Acetyl-L-glutamate + CoA + H+  (cytosol)
   Genes: WP_015712144.1 or WP_015712221.1

5. Acetylglutamate kinase, EC 2.7.2.8
   N-Acetyl-L-glutamate + ATP → N-Acetyl-L-glutamyl 5-phosphate + ADP  (cytosol)
   Genes: WP_015712220.1

6. N-acetyl-g-glutamyl-phosphate reductase, EC 1.2.1.38
   N-Acetyl-L-glutamate 5-semialdehyde + NADP+ + Phosphate ⇌ N-Acetyl-L-glutamyl 5-phosphate + H+ + NADPH  (cytosol)
   Genes: WP_015712222.1

7. Acetylornithine transaminase, EC 2.6.1.11
   N2-Acetyl-L-ornithine + 2-Oxoglutarate ⇌ N-Acetyl-L-glutamate 5-semialdehyde + L-Glutamate  (cytosol)
   Genes: WP_015712219.1

8. Glutamate 5-kinase, EC 2.7.2.11
   ATP + L-Glutamate → ADP + L-Glutamate 5-phosphate  (cytosol)
   Genes: WP_015712760.1

9. Glutamate-5-semialdehyde dehydrogenase, EC 1.2.1.41
   L-Glutamate 5-phosphate + H+ + NADPH → L-Glutamate 5-semialdehyde + NADP+ + Phosphate  (cytosol)
   Genes: WP_015712759.1

10. L-glutamate 5-semialdehyde dehydratase (spontaneous)
   L-Glutamate 5-semialdehyde → 1-Pyrroline-5-carboxylate + H+ + H2O  (cytosol)
   Genes: none (spontaneous)

11. Pyrroline-5-carboxylate reductase, EC 1.5.1.2
   1-Pyrroline-5-carboxylate + 2 H+ + NADPH → NADP+ + L-Proline  (cytosol)
   Genes: WP_015712761.1

12. Pyrroline-5-carboxylate reductase(nadh), EC 1.5.99.8
   1-Pyrroline-5-carboxylate + 2 H+ + NADH → NAD+ + L-Proline  (cytosol)
   Genes: WP_015712761.1

13. Glutamate 5 semialdehyde dehydrogenase, EC 1.2.1.41
   L-Glutamate 5-phosphate + H+ + NADH → L-Glutamate 5-semialdehyde + NAD+ + Phosphate  (cytosol)
   Genes: WP_015712759.1

14. 2-keto-4-methylthiobutyrate transamination, EC 2.6.1.5, 2.6.1.57
   L-Glutamate + 2-keto-4-methylthiobutyrate → 2-Oxoglutarate + L-Methionine  (cytosol)
   Genes: WP_015712053.1

15. 4-aminobutyrate transaminase, EC 2.6.1.19
   4-Aminobutanoate + 2-Oxoglutarate → L-Glutamate + Succinic semialdehyde  (cytosol)

16. Succinate-semialdehyde dehydrogenase (NAD), EC 1.2.1.24
   H2O + NAD+ + Succinic semialdehyde → 2 H+ + NADH + Succinate  (cytosol)
   Genes: WP_015712900.1

17. Succinate-semialdehyde dehydrogenase (NADP), EC 1.2.1.79
   H2O + NADP+ + Succinic semialdehyde → 2 H+ + NADPH + Succinate  (cytosol)
   Genes: WP_015712903.1

18. Ornithine transaminase, EC 2.6.1.13
   2-Oxoglutarate + Ornithine → L-Glutamate + L-Glutamate 5-semialdehyde  (cytosol)
   Genes: WP_015712219.1

19. Spermidine synthase, EC 2.5.1.16
   S-Adenosylmethioninamine + Putrescine → 5-Methylthioadenosine + H+ + Spermidine  (cytosol)

20. Methylthioadenosine nucleosidase, EC 3.2.2.9
   5-Methylthioadenosine + H2O → 5-Methylthio-D-ribose + Adenine  (cytosol)
   Genes: WP_015713046.1

21. 5  methylthioadenosine phosphorylase, EC 2.4.2.28
   5-Methylthioadenosine + Phosphate → Adenine + 5-Methylthio-5-deoxy-D-ribose 1-phosphate  (cytosol)
   Genes: WP_015710763.1

22. 5-methylthioribose-1-phosphate isomerase, EC 5.3.1.23
   5-Methylthio-5-deoxy-D-ribose 1-phosphate ⇌ 5-Methylthio-5-deoxy-D-ribulose 1-phosphate  (cytosol)
   Genes: WP_015710765.1

23. 5-Methylthio-5-deoxy-D-ribulose 1-phosphate dehydratase, EC 4.2.1.109
   5-Methylthio-5-deoxy-D-ribulose 1-phosphate → H2O + 2,3-diketo-5-methylthio-1-phosphopentane  (cytosol)

24. 2,3-diketo-5-methylthio-1-phosphopentane degradation reaction
   H2O + O2 + 2,3-diketo-5-methylthio-1-phosphopentane → Formate + 2 H+ + Phosphate + 2-keto-4-methylthiobutyrate  (cytosol)

25. Adenosylmethionine decarboxylase, EC 4.1.1.50
   S-Adenosyl-L-methionine + H+ → S-Adenosylmethioninamine + CO2  (cytosol)

26. Argininosuccinate synthase, EC 6.3.4.5
   L-Aspartate + ATP + L-Citrulline → AMP + N(omega)-(L-Arginino)succinate + H+ + Diphosphate  (cytosol)
   Genes: WP_015712209.1

27. Argininosuccinate lyase, EC 4.3.2.1
   N(omega)-(L-Arginino)succinate ⇌ L-Arginine + Fumarate  (cytosol)
   Genes: WP_043923083.1

28. Carbamoyl-phosphate synthase (glutamine-hydrolysing), EC 6.3.5.5
   2 ATP + L-Glutamine + H2O + Bicarbonate → 2 ADP + Carbamoyl phosphate + L-Glutamate + 2 H+ + Phosphate  (cytosol)
   Genes: WP_043922941.1 or (WP_043922941.1 and WP_043922943.1)

Genes: WP_015712220.1, WP_015712144.1, WP_015712221.1, WP_015712219.1, WP_015712222.1, WP_043923083.1, WP_015712209.1, WP_043922941.1, WP_043922943.1, WP_015712759.1, WP_015712760.1, WP_015713046.1, WP_015710763.1, WP_015710765.1, WP_015712917.1, WP_015712761.1, WP_015712900.1, WP_015712903.1, WP_015712053.1